5-phospho-alpha-D-ribose 1-diphosphate biosynthesis in Sediminivirga luteola

Class: Metabolic intermediate biosynthesis. Proteins placed by automatic annotation (unreviewed entries).

Sub-pathway: 5-phospho-alpha-D-ribose 1-diphosphate from D-ribose 5-phosphate (route I)
Step 1 of 1: ribose-phosphate diphosphokinase (EC 2.7.6.1). Genes: prs (GCM10011333_22850, A0A8J2TZ39)
  D-ribose 5-phosphate + ATP = 5-phospho-alpha-D-ribose 1-diphosphate + AMP + H(+) [RHEA:15609]
